Organism: Aquipseudomonas alcaligenes NBRC 14159. Proteins placed by automatic annotation (unreviewed entries).

Member. Genes: PA6_045_00160 (U2ZAE9)
  apo-[aryl-carrier protein] + CoA = holo-[aryl-carrier protein] + adenosine 3',5'-bisphosphate + H(+) [RHEA:48404]
  apo-[peptidyl-carrier protein] + CoA = holo-[peptidyl-carrier protein] + adenosine 3',5'-bisphosphate + H(+) [RHEA:46228]

Pathway: enterobactin biosynthesis (siderophore biosynthesis) in Aquipseudomonas alcaligenes NBRC 14159.
